L-serine biosynthesis in Auxenochlorella protothecoides

Class: Amino-acid biosynthesis. Proteins placed by automatic annotation (unreviewed entries).

Sub-pathway: L-serine from 3-phospho-D-glycerate
Step 1 of 3: phosphoglycerate dehydrogenase (EC 1.1.1.95). Genes: F751_0057 (A0A087S9H4)
  (2R)-3-phosphoglycerate + NAD(+) = 3-phosphooxypyruvate + NADH + H(+) [RHEA:12641]
Step 2 of 3: phosphoserine transaminase (EC 2.6.1.52). Genes: F751_5911 (A0A087SR03)
  O-phospho-L-serine + 2-oxoglutarate = 3-phosphooxypyruvate + L-glutamate [RHEA:14329]
  4-(phosphooxy)-L-threonine + 2-oxoglutarate = (R)-3-hydroxy-2-oxo-4-phosphooxybutanoate + L-glutamate [RHEA:16573]
